A KEGG organism pathway
Organism: Citrobacter tructae (Prokaryotes > Bacteria > Enterobacteria > Citrobacter)
Projected from a reference pathway through KEGG orthologs, so not all of it need apply to this organism.
Only part of this genome's gene assignments is listed here.

Interactions and regulation (reference wiring, genes placed by orthology)
  Key: -> activation, -| inhibition, => induced expression, =| repressed expression, --- binding, -+- dissociation, ..> indirect effect, -/- lost interaction, ... state change.
  qseC -> qseB; kdpE; glrR (phosphorylation)
  glrR =| E4Z61_11795 [fusK]; E4Z61_11790 [fusR] (indirect effect)
  qseB => flhD; flhC
  qseB =| E4Z61_11795 [fusK]; E4Z61_11790 [fusR]
  qseE -> glrR (phosphorylation)
  luxS is linked to R-THMF (relation type not given)
  E4Z61_11795 [fusK] -> E4Z61_11790 [fusR] (phosphorylation)
  sdiA => E4Z61_22565 [gadB]; gadC
  pdeR ..> E4Z61_22705 [bapA]
  crp => zur

Genes
  ribA (E4Z61_06025): GTP cyclohydrolase II [K01497; EC 3.5.4.25]
  E4Z61_22565: glutamate decarboxylase [K01580; EC 4.1.1.15]
  aroH (E4Z61_03925): 3-deoxy-7-phosphoheptulonate synthase AroH [K01626; EC 2.5.1.54]
  aroG (E4Z61_09840): 3-deoxy-7-phosphoheptulonate synthase AroG [K01626; EC 2.5.1.54]
  aroF (E4Z61_22805): 3-deoxy-7-phosphoheptulonate synthase AroF [K01626; EC 2.5.1.54]
  trpE (E4Z61_06090): anthranilate synthase component I [K01657; EC 4.1.3.27]
  fadD (E4Z61_07085): long-chain-fatty-acid--CoA ligase FadD [K01897; EC 6.2.1.3]
  E4Z61_03000: branched-chain amino acid ABC transporter substrate-binding protein [K01999]
  E4Z61_05070: ABC transporter ATP-binding protein [K02031]
  flhC (E4Z61_07845): flagellar transcriptional activator FlhC [K02402]
  flhD (E4Z61_07850): flagellar transcriptional activator FlhD [K02403]
  secA (E4Z61_13095): preprotein translocase subunit SecA [K03070; EC 7.4.2.8]
  secB (E4Z61_17665): preprotein translocase subunit SecB [K03071]
  secE (E4Z61_15790): preprotein translocase subunit SecE [K03073]
  secG (E4Z61_19665): preprotein translocase subunit SecG [K03075]
  secY (E4Z61_19045): preprotein translocase subunit SecY [K03076]
  E4Z61_22760: signal recognition particle protein [K03106; EC 3.6.5.4]
  ftsY (E4Z61_18325): fused signal recognition particle receptor [K03110]
  yajC (E4Z61_11550): preprotein translocase subunit YajC [K03210]
  yidC (E4Z61_17105): YidC/Oxa1 family membrane protein insertase [K03217]
  hfq (E4Z61_14695): host factor-I protein [K03666]
  luxS (E4Z61_22090): S-ribosylhomocysteine lyase [K07173; EC 4.4.1.21]
  qseC (E4Z61_20535): two-component system sensor histidine kinase QseC [K07645; EC 2.7.13.3]
  qseB (E4Z61_20540): two-component system, OmpR family, response regulator QseB [K07666]
  kdpE (E4Z61_10170): two-component system, OmpR family, KDP operon response regulator KdpE [K07667]
  qseE (E4Z61_23045): two component system sensor histidine kinase QseE/GlrK [K07711; EC 2.7.13.3]
  glrR (E4Z61_23055): two-component system, NtrC family, response regulator GlrR [K07715]
  rcsA (E4Z61_08155): LuxR family transcriptional regulator, capsular biosynthesis positive transcription factor [K07781]
  sdiA (E4Z61_08005): LuxR family transcriptional regulator, quorum-sensing system regulator SdiA [K07782]
  zur (E4Z61_15410): Fur family transcriptional regulator, zinc uptake regulator [K09823]
  E4Z61_18425: DMT family transporter [K09936]
  oppF (E4Z61_06600): oligopeptide transport system ATP-binding protein [K10823]
  crp (E4Z61_18810): CRP/FNR family transcriptional regulator, cyclic AMP receptor protein [K10914]
  ribD (E4Z61_11510): bifunctional diaminohydroxyphosphoribosylaminopyrimidine deaminase/5-amino-6-(5-phosphoribosylamino)uracil reductase RibD [K11752; EC 3.5.4.26, 1.1.1.193]
  pdeR (E4Z61_05975): cyclic di-GMP phosphodiesterase [K14051; EC 3.1.4.52]
  oppB (E4Z61_06615): oligopeptide transport system permease protein [K15581]
  oppC (E4Z61_06610): oligopeptide transport system permease protein [K15582]
  oppD (E4Z61_06605): oligopeptide transport system ATP-binding protein [K15583]
  mdtQ (E4Z61_02040): outer membrane protein, multidrug efflux system [K18139]
  E4Z61_11795: MASE1 sensor histidine kinase [K20263; EC 2.7.13.3]
  E4Z61_11790: response regulator transcription factor [K20264]
  gadC (E4Z61_22570): glutamate:GABA antiporter [K20265]
  E4Z61_22705: BapA prefix-like domain-containing protein [K20276]

Name of this pathway: Quorum sensing - Citrobacter tructae
KEGG pathway citz02024
Class: Cellular Processes > Cellular community - prokaryotes
